Pathway: Pyrimidine metabolism - Cupriavidus cauae
KEGG pathway ccax00240
Organism: Cupriavidus cauae (Prokaryotes > Bacteria > Betaproteobacteria > Cupriavidus)
Projected from a reference pathway through KEGG orthologs, so not all of it need apply to this organism.
Class: Metabolism > Nucleotide metabolism

## Pyrimidine deoxyribonucleotide biosynthesis, UDP => dTTP (module M00938, complete in this genome)
(1) UDP => dUDP. dUDP + Thioredoxin disulfide + H2O <=> Thioredoxin + UDP (R02018, EC 1.17.4.1). Catalysed by ribonucleoside-diphosphate reductase alpha chain: KZ686_13295, KZ686_01185; ribonucleoside-diphosphate reductase beta chain: KZ686_01180.
(2) dUDP <=> dUTP. ATP + dUDP <=> ADP + dUTP (R02331, EC 2.7.4.6). Catalysed by nucleoside-diphosphate kinase: ndk (KZ686_13195).
(3) dUTP => dUMP. dUTP + H2O <=> dUMP + Diphosphate (R02100, EC 3.6.1.23). Catalysed by dUTP diphosphatase: dut (KZ686_00500).
(4) dUMP => dTMP. dUMP + 5,10-Methylenetetrahydrofolate <=> Dihydrofolate + dTMP (R02101, EC 2.1.1.45). Catalysed by thymidylate synthase: KZ686_14410.
(5) dTMP => dTDP. ATP + dTMP <=> ADP + dTDP (R02094, EC 2.7.4.9). Catalysed by dTMP kinase: tmk (KZ686_11045).
(6) dTDP <=> dTTP. ATP + dTDP <=> ADP + dTTP (R02093, EC 2.7.4.6). Catalysed by nucleoside-diphosphate kinase: ndk.

## Pyrimidine ribonucleotide biosynthesis, UMP => UDP/UTP,CDP/CTP (module M00052, complete in this genome)
(1) UMP <=> UDP. ATP + UMP <=> ADP + UDP (R00158, EC 2.7.4.22). Catalysed by uridylate kinase: pyrH (KZ686_12330).
(2) UDP <=> UTP. ATP + UDP <=> ADP + UTP (R00156, EC 2.7.4.6). Catalysed by nucleoside-diphosphate kinase: ndk.
(3) UTP => CTP. ATP + UTP + Ammonia <=> ADP + Orthophosphate + CTP (R00571, EC 6.3.4.2). Catalysed by CTP synthase: KZ686_09195. Alternatively: ATP + UTP + L-Glutamine + H2O <=> ADP + Orthophosphate + CTP + L-Glutamate (R00573, EC 6.3.4.2). Catalysed by CTP synthase: KZ686_09195.
(4) CTP <=> CDP. ATP + CDP <=> ADP + CTP (R00570, EC 2.7.4.6). Catalysed by nucleoside-diphosphate kinase: ndk.

## Deoxyribonucleotide biosynthesis, ADP/GDP/CDP/UDP => dATP/dGTP/dCTP/dUTP (module M00053, complete in this genome)
(1) ADP => dADP. dADP + Thioredoxin disulfide + H2O <=> Thioredoxin + ADP (R02017, EC 1.17.4.1). Catalysed by ribonucleoside-diphosphate reductase alpha chain: KZ686_13295, KZ686_01185; ribonucleoside-diphosphate reductase beta chain: KZ686_01180.
(2) dADP => dATP. ATP + dADP <=> ADP + dATP (R01137, EC 2.7.4.6). Catalysed by nucleoside-diphosphate kinase: ndk.
(3) New starting compound: GDP => dGDP. dGDP + Thioredoxin disulfide + H2O <=> GDP + Thioredoxin (R02019, EC 1.17.4.1). Catalysed by ribonucleoside-diphosphate reductase alpha chain: KZ686_13295, KZ686_01185; ribonucleoside-diphosphate reductase beta chain: KZ686_01180.
(4) dGDP => dGTP. ATP + dGDP <=> ADP + dGTP (R01857, EC 2.7.4.6). Catalysed by nucleoside-diphosphate kinase: ndk.
(5) New starting compound: CDP => dCDP. dCDP + Thioredoxin disulfide + H2O <=> Thioredoxin + CDP (R02024, EC 1.17.4.1). Catalysed by ribonucleoside-diphosphate reductase alpha chain: KZ686_13295, KZ686_01185; ribonucleoside-diphosphate reductase beta chain: KZ686_01180.
(6) dCDP <=> dCTP. ATP + dCDP <=> ADP + dCTP (R02326, EC 2.7.4.6). Catalysed by nucleoside-diphosphate kinase: ndk.
(7) New starting compound: UDP => dUDP. Reaction R02018 (KZ686_13295, KZ686_01185, KZ686_01180), as in step 1 of module M00938.
(8) dUDP <=> dUTP. Reaction R02331 (ndk), as in step 2 of module M00938.

## De novo pyrimidine biosynthesis, glutamine (+ PRPP) => UMP (module M00051, partly present)
(1) L-Glutamine => Carbamoyl phosphate. 2 ATP + L-Glutamine + HCO3- + H2O <=> 2 ADP + Orthophosphate + L-Glutamate + Carbamoyl phosphate (R00575, EC 6.3.5.5). Catalysed by carbamoyl-phosphate synthase large subunit: carB (KZ686_13515); carbamoyl-phosphate synthase small subunit: carA (KZ686_13525).
(2) Carbamoyl phosphate => N-Carbamoyl-L-aspartate. Carbamoyl phosphate + L-Aspartate <=> Orthophosphate + N-Carbamoyl-L-aspartate (R01397, EC 2.1.3.2). Catalysed by aspartate carbamoyltransferase catalytic subunit: KZ686_06675.
(3) N-Carbamoyl-L-aspartate <=> (S)-Dihydroorotate. (S)-Dihydroorotate + H2O <=> N-Carbamoyl-L-aspartate (R01993, EC 3.5.2.3). Catalysed by dihydroorotase: pyrC (KZ686_06200), KZ686_06680, KZ686_20050.
(4) (S)-Dihydroorotate <=> Orotate. (S)-Dihydroorotate + Quinone <=> Orotate + Hydroquinone (R01868, EC 1.3.5.2). Catalysed by dihydroorotate dehydrogenase: KZ686_09825.
(5) Orotate + 5-Phospho-alpha-D-ribose 1-diphosphate <=> Orotidine 5'-phosphate. Orotidine 5'-phosphate + Diphosphate <=> Orotate + 5-Phospho-alpha-D-ribose 1-diphosphate (R01870, EC 2.4.2.10). Catalysed by orotate phosphoribosyltransferase: pyrE (KZ686_04625).
(6) Orotidine 5'-phosphate => UMP. Orotidine 5'-phosphate <=> UMP + CO2 (R00965, EC 4.1.1.23). Catalysed by orotidine-5'-phosphate decarboxylase: pyrF (KZ686_01005).

## Pyrimidine degradation, uracil => beta-alanine, thymine => 3-aminoisobutanoate (module M00046, partly present)
(1) Uracil <=> 5,6-Dihydrouracil. Reaction R00978 or R00977. No gene is listed for this step.
(2) 5,6-Dihydrouracil <=> 3-Ureidopropionate. 5,6-Dihydrouracil + H2O <=> 3-Ureidopropionate (R02269, EC 3.5.2.2). Catalysed by dihydropyrimidinase: hydA (KZ686_20225).
(3) 3-Ureidopropionate => beta-Alanine. 3-Ureidopropionate + H2O <=> beta-Alanine + CO2 + Ammonia (R00905, EC 3.5.1.6). Catalysed by beta-ureidopropionase / N-carbamoyl-L-amino-acid hydrolase: KZ686_18245, KZ686_18455.
(4) New starting compound: Thymine <=> (R)-5,6-Dihydrothymine. Reaction R01415 or R11026. No gene is listed for this step.
(5) (R)-5,6-Dihydrothymine <=> (R)-3-Ureidoisobutyrate. (R)-5,6-Dihydrothymine + H2O <=> (R)-3-Ureidoisobutyrate (R03055, EC 3.5.2.2). Catalysed by dihydropyrimidinase: hydA.
(6) (R)-3-Ureidoisobutyrate => (R)-3-Amino-2-methylpropanoate. (R)-3-Ureidoisobutyrate + H2O <=> (R)-3-Amino-2-methylpropanoate + CO2 + Ammonia (R04666, EC 3.5.1.6). Catalysed by beta-ureidopropionase / N-carbamoyl-L-amino-acid hydrolase: KZ686_18245, KZ686_18455.

## Further reactions
3-Oxopropanoate => 3-Hydroxypropanoate. 3-Hydroxypropanoate + NADP+ <=> 3-Oxopropanoate + NADPH + H+ (R09289, EC 1.1.1.-). Catalysed by 3-hydroxypropanoate dehydrogenase: KZ686_09025.
Uracil => UMP. UMP + Diphosphate <=> Uracil + 5-Phospho-alpha-D-ribose 1-diphosphate (R00966, EC 2.4.2.9). Catalysed by uracil phosphoribosyltransferase: upp (KZ686_08045), upp (KZ686_22525); pyrimidine operon attenuation protein / uracil phosphoribosyltransferase: pyrR (KZ686_06670).
UMP => Uridine. UMP + H2O <=> Uridine + Orthophosphate (R00963, EC 3.1.3.5). Catalysed by 5'/3'-nucleotidase: surE (KZ686_13235).
Uridine <=> Uracil. Uridine + Orthophosphate <=> Uracil + alpha-D-Ribose 1-phosphate (R01876, EC 2.4.2.2). Catalysed by purine/pyrimidine-nucleoside phosphorylase: KZ686_00560.
dUMP => dUDP. ATP + dUMP <=> ADP + dUDP (R02098, EC 2.7.4.9). Catalysed by dTMP kinase: tmk.
dUMP => Deoxyuridine. dUMP + H2O <=> Deoxyuridine + Orthophosphate (R02102, EC 3.1.3.5). Catalysed by 5'/3'-nucleotidase: surE.
dTMP => Thymidine. dTMP + H2O <=> Thymidine + Orthophosphate (R01569, EC 3.1.3.5). Catalysed by 5'/3'-nucleotidase: surE.
Thymidine <=> Thymine + 2-Deoxy-D-ribose 1-phosphate. Thymidine + Orthophosphate <=> Thymine + 2-Deoxy-D-ribose 1-phosphate (R01570, EC 2.4.2.2). Catalysed by purine/pyrimidine-nucleoside phosphorylase: KZ686_00560.
dTTP => dTMP. dTTP + H2O <=> dTMP + Diphosphate (R11323, EC 3.6.1.-). Catalysed by nucleoside triphosphate pyrophosphatase: KZ686_08005.
UTP => UMP. UTP + H2O <=> UMP + Diphosphate (R00662, EC 3.6.1.-). Catalysed by nucleoside triphosphate pyrophosphatase: KZ686_08005.
CTP => CMP. CTP + H2O <=> CMP + Diphosphate (R00515, EC 3.6.1.-). Catalysed by nucleoside triphosphate pyrophosphatase: KZ686_08005.
Cytosine => Uracil. Cytosine + H2O <=> Uracil + Ammonia (R00974, EC 3.5.4.1). Catalysed by cytosine/creatinine deaminase: KZ686_22535.
Cytosine <=> Cytidine. Cytidine + Orthophosphate <=> Cytosine + alpha-D-Ribose 1-phosphate (R02296, EC 2.4.2.2). Catalysed by purine/pyrimidine-nucleoside phosphorylase: KZ686_00560.
CMP => Cytidine. CMP + H2O <=> Cytidine + Orthophosphate (R00511, EC 3.1.3.5). Catalysed by 5'/3'-nucleotidase: surE.
CMP <=> CDP. ATP + CMP <=> ADP + CDP (R00512, EC 2.7.4.25). Catalysed by CMP/dCMP kinase: cmk (KZ686_07775).
dCMP => Deoxycytidine. dCMP + H2O <=> Deoxycytidine + Orthophosphate (R01664, EC 3.1.3.5). Catalysed by 5'/3'-nucleotidase: surE.
dCMP <=> dCDP. ATP + dCMP <=> ADP + dCDP (R01665, EC 2.7.4.25). Catalysed by CMP/dCMP kinase: cmk.
2'-Deoxy-5-hydroxymethylcytidine-5'-diphosphate => 2'-Deoxy-5-hydroxymethylcytidine-5'-triphosphate. 2'-Deoxy-5-hydroxymethylcytidine-5'-diphosphate + ATP <=> 2'-Deoxy-5-hydroxymethylcytidine-5'-triphosphate + ADP (R00139, EC 2.7.4.6). Catalysed by nucleoside-diphosphate kinase: ndk.
dCTP => dUTP. dCTP + H2O <=> dUTP + Ammonia (R02325, EC 3.5.4.13). Catalysed by dCTP deaminase: dcd (KZ686_06595).
5-Methylcytosine => Thymine. 5-Methylcytosine + H2O <=> Thymine + Ammonia (R01411, EC 3.5.4.1). Catalysed by cytosine/creatinine deaminase: KZ686_22535.
3'-UMP => Uridine. 3'-UMP + H2O <=> Uridine + Orthophosphate (R01877, EC 3.1.3.6). Catalysed by 5'/3'-nucleotidase: surE.
3'-CMP => Cytidine. 3'-CMP + H2O <=> Cytidine + Orthophosphate (R02370, EC 3.1.3.6). Catalysed by 5'/3'-nucleotidase: surE.

## Modules complete in this genome
Pyrimidine ribonucleotide biosynthesis, UMP => UDP/UTP,CDP/CTP (M00052)
Deoxyribonucleotide biosynthesis, ADP/GDP/CDP/UDP => dATP/dGTP/dCTP/dUTP (M00053)
Pyrimidine deoxyribonucleotide biosynthesis, UDP => dTTP (M00938)
